16S rRNA modification in Massilia antarctica P8398

Genome GCF_015689335.1 (Betaproteobacteria); 11 of 16 orthologous groups present.

- RsmA, 16S rRNA A1518 and A1519 N6-dimethyltransferase RsmA/KsgA/DIM1 (COG0030; EC 2.1.1.182): IV454_RS05330 (WP_206090631.1, 259 aa)
  adenosine(1518)/adenosine(1519) in 16S rRNA + 4 S-adenosyl-L-methionine = N(6)-dimethyladenosine(1518)/N(6)-dimethyladenosine(1519) in 16S rRNA + 4 S-adenosyl-L-homocysteine + 4 H(+)
- RsmB, 16S rRNA C967 or C1407 C5-methylase, RsmB/RsmF family (COG0144; EC 2.1.1.176): IV454_RS01375 (WP_054264250.1, 438 aa), IV454_RS12940 (WP_206091777.1, 473 aa)
  cytidine(967) in 16S rRNA + S-adenosyl-L-methionine = 5-methylcytidine(967) in 16S rRNA + S-adenosyl-L-homocysteine + H(+)
- RsmD, 16S rRNA G966 N2-methylase RsmD (COG0742; EC 2.1.1.171): IV454_RS08025 (WP_206091044.1, 214 aa)
  guanosine(966) in 16S rRNA + S-adenosyl-L-methionine = N(2)-methylguanosine(966) in 16S rRNA + S-adenosyl-L-homocysteine + H(+)
- RsmE, 16S rRNA U1498 N3-methylase RsmE (COG1385; EC 2.1.1.193): IV454_RS14730 (WP_206092043.1, 241 aa)
  uridine(1498) in 16S rRNA + S-adenosyl-L-methionine = N(3)-methyluridine(1498) in 16S rRNA + S-adenosyl-L-homocysteine + H(+)
- RsmG, 16S rRNA G527 N7-methylase RsmG (COG0357; EC 2.1.1.170): IV454_RS08160 (WP_206091065.1, 214 aa)
  guanosine(527) in 16S rRNA + S-adenosyl-L-methionine = N(7)-methylguanosine(527) in 16S rRNA + S-adenosyl-L-homocysteine
- RmsH, 16S rRNA C1402 N4-methylase RsmH (COG0275; EC 2.1.1.199): IV454_RS13955 (WP_206092669.1, 320 aa)
  cytidine(1402) in 16S rRNA + S-adenosyl-L-methionine = N(4)-methylcytidine(1402) in 16S rRNA + S-adenosyl-L-homocysteine + H(+)
- RsmI, 16S rRNA C1402 (ribose-2'-O) methylase RsmI (COG0313; EC 2.1.1.198): IV454_RS07390 (WP_206090942.1, 303 aa), IV454_RS18405 (WP_206087256.1, 248 aa)
  cytidine(1402) in 16S rRNA + S-adenosyl-L-methionine = 2'-O-methylcytidine(1402) in 16S rRNA + S-adenosyl-L-homocysteine + H(+)
- RimM, 16S rRNA maturation factor RimM (COG0806): IV454_RS15850 (WP_206092210.1, 176 aa)
- RsuA, 16S rRNA U516 or 23S rRNA U2605 pseudouridylate synthase RsuA (COG1187; EC 5.4.99.19): IV454_RS00985 (WP_206089795.1, 238 aa), IV454_RS14845 (WP_229522251.1, 685 aa), IV454_RS17120 (WP_206087057.1, 187 aa), IV454_RS26830 (WP_054262920.1, 248 aa), IV454_RS30950 (WP_206089418.1, 244 aa)
  uridine(516) in 16S rRNA = pseudouridine(516) in 16S rRNA
- YbeY, 16S rRNA maturation RNase YbeY (COG0319): IV454_RS02960 (WP_206090215.1, 154 aa)
- RlmE, 16S rRNA U1369 methylase RlmE/FtsJ (COG0293): IV454_RS20010 (WP_054267453.1, 228 aa)
Not found in this genome: RsmC (COG2813), IMP4 (COG2136), Nop10 (COG2260), Tsr3 (COG2042), GAR1 (COG3277)
